Gluconeogenesis in Enterococcus sulfureus ATCC 49903

Class: Carbohydrate biosynthesis. Proteins placed by automatic annotation (unreviewed entries).

Member: fructose-bisphosphatase (EC 3.1.3.11). Genes: fbp (I573_00148, S0NZU6)
  beta-D-fructose 1,6-bisphosphate + H2O = beta-D-fructose 6-phosphate + phosphate [RHEA:11064]
Member: glucose-6-phosphate isomerase (EC 5.3.1.9). Genes: pgi (I573_00024, S0P090)
  alpha-D-glucose 6-phosphate = beta-D-fructose 6-phosphate [RHEA:11816]
Member: triose-phosphate isomerase (EC 5.3.1.1). Genes: tpiA (I573_01330, S0L479)
  D-glyceraldehyde 3-phosphate = dihydroxyacetone phosphate [RHEA:18585]
Member: L-serine ammonia-lyase (EC 4.3.1.17). Genes: I573_00168 (S0NZW4)
  L-serine = pyruvate + NH4(+) [RHEA:19169]
